MapMan bin: Amino acid metabolism > degradation > arginine > urease
Species: Trochodendron aralioides
Database: MapMan bin assignment (PLAZA 5.0)
Identifier: 4.2.1.2
Parent bin: Amino acid metabolism > degradation > arginine

Genes assigned to this bin (1):
- TAR629G0528
